MapMan bin: Photosynthesis > photophosphorylation > photosystem I > PS-I complex > component PsaH
Species: Setaria viridis
Database: MapMan bin assignment (PLAZA 5.0)
Identifier: 1.1.4.2.8
Parent bin: Photosynthesis > photophosphorylation > photosystem I > PS-I complex

Genes assigned to this bin (1):
- LOC117850191 (photosystem I reaction center subunit VI, chloroplastic)
